Phosphatidylcholine biosynthesis in Panicum miliaceum

Class: Phospholipid metabolism. Proteins placed by automatic annotation (unreviewed entries).

Member: phosphatidyl-N-methylethanolamine N-methyltransferase (EC 2.1.1.71). Genes: C2845_PM12G11960 (A0A3L6QEV8)
  a 1,2-diacyl-sn-glycero-3-phospho-N-methylethanolamine + S-adenosyl-L-methionine = a 1,2-diacyl-sn-glycero-3-phospho-N,N-dimethylethanolamine + S-adenosyl-L-homocysteine + H(+) [RHEA:32735]
  a 1,2-diacyl-sn-glycero-3-phospho-N,N-dimethylethanolamine + S-adenosyl-L-methionine = a 1,2-diacyl-sn-glycero-3-phosphocholine + S-adenosyl-L-homocysteine + H(+) [RHEA:32739]
Other members. Genes: C2845_PM12G20250 (A0A3L6QHE4)
